A KEGG organism pathway
Organism: Acanthopagrus latus (yellowfin seabream) (Eukaryotes > Animals > Fishes > other Teleostei)
The steps and any description are KEGG's general ones. This genome's genes are matched to them by orthology.

## Interactions and regulation (reference wiring, genes placed by orthology)
* Key: -> activation, -| inhibition, => induced expression, =| repressed expression, --- binding, -+- dissociation, ..> indirect effect, -/- lost interaction, ... state change.
* ptch1 -| smo
* smurf2/smurf1/119023193 [SMURF] -> ptch1
* stk36 -| sufu
* grk5l group (grk5l, grk4, grk5, grk6) -> smo (phosphorylation)
* prkacaa group (prkacaa, prkacab, prkacba, 119011561 [PKA]) -> smo (phosphorylation)
* csnk1a1 group (csnk1a1, csnk1g1, csnk1g2b, csnk1e, 119011464 [CSNK1G], 119013940 [CSNK1E]) -> smo (phosphorylation)

## Genes
* gsk3ba (119025321): glycogen synthase kinase-3 beta isoform X1 [K03083; EC 2.7.11.26]
* skp1 (119031719): S-phase kinase-associated protein 1 [K03094]
* 119009067: cullin-1 [K03347]
* fbxw11a (119007978): F-box/WD repeat-containing protein 11a isoform X1 [K03362]
* rbx1 (119013730): E3 ubiquitin-protein ligase RBX1 [K03868; EC 2.3.2.32]
* 119011121: cullin-3-like [K03869]
* cul3b (119013116): cullin-3b isoform X1 [K03869]
* 119011561: cAMP-dependent protein kinase catalytic subunit beta [K04345; EC 2.7.11.11]
* prkacaa (119014564): protein kinase, cAMP-dependent, catalytic, alpha, genome duplicate a isoform X1 [K04345; EC 2.7.11.11]
* prkacab (119018496): cAMP-dependent protein kinase catalytic subunit alpha [K04345; EC 2.7.11.11]
* prkacba (119028389): protein kinase, cAMP-dependent, catalytic, beta a isoform X1 [K04345; EC 2.7.11.11]
* bmp4 (119005123): bone morphogenetic protein 4 [K04662]
* smurf2 (119014273): E3 ubiquitin-protein ligase SMURF2 isoform X1 [K04678; EC 2.3.2.26]
* smurf1 (119014286): E3 ubiquitin-protein ligase SMURF1 isoform X1 [K04678; EC 2.3.2.26]
* 119023193: E3 ubiquitin-protein ligase SMURF2-like [K04678; EC 2.3.2.26]
* ptch1 (119019829): protein patched homolog 1 isoform X1 [K06225]
* smo (119032750): smoothened homolog [K06226]
* stk36 (119031434): serine/threonine-protein kinase 36 isoform X1 [K06228; EC 2.7.11.1]
* sufu (119033888): suppressor of fused homolog isoform X1 [K06229]
* grk5l (119019961): G protein-coupled receptor kinase 5 [K08291; EC 2.7.11.16]
* grk4 (119027002): G protein-coupled receptor kinase 4 isoform X1 [K08291; EC 2.7.11.16]
* grk5 (119030103): G protein-coupled receptor kinase 5 isoform X1 [K08291; EC 2.7.11.16]
* grk6 (119031021): G protein-coupled receptor kinase 6 [K08291; EC 2.7.11.16]
* csnk1a1 (119007010): casein kinase I isoform X1 [K08957; EC 2.7.11.1]
* 119011464: casein kinase I-like isoform X1 [K08958; EC 2.7.11.1]
* csnk1g1 (119018569): casein kinase I isoform X1 [K08958; EC 2.7.11.1]
* csnk1g2b (119028460): casein kinase I isoform X1 [K08958; EC 2.7.11.1]
* csnk1e (119010427): casein kinase I [K08960; EC 2.7.11.1]
* 119013940: casein kinase I [K08960; EC 2.7.11.1]
* en2a (119008275): homeobox protein engrailed-2a [K09319]
* 119011384: homeobox protein engrailed-2b-like [K09319]
* 119015485: homeobox protein engrailed-1-B-like isoform X1 [K09319]
* 119025985: homeobox protein engrailed-1-B-like [K09319]
* 119010200: speckle-type POZ protein [K10523]
* 119014049: speckle-type POZ protein isoform X1 [K10523]
* spopla (119026051): speckle-type POZ protein-like A [K10523]
* hhat (119033648): protein-cysteine N-palmitoyltransferase HHAT isoform X1 [K24678; EC 2.3.1.-]
* disp1 (119012732): protein dispatched homolog 1 [K24680]

The pathway described above: Hedgehog signaling pathway - fly - Acanthopagrus latus (yellowfin seabream)
KEGG pathway alat04341
Class: Environmental Information Processing > Signal transduction
